# Vesicle trafficking > retrograde trafficking > Coat protein I (COPI) coatomer machinery > coat protein recruiting > ARF-GTPase activities > ARF-GTPase (ARFE1)

Organism: Spirodela polyrhiza
Source: MapMan bin assignment (MapMan store resource 545)

Genes assigned to this bin (1):
- spipo5g0007200

Identifier: 22.2.1.2.1.4
Parent bin: Vesicle trafficking > retrograde trafficking > Coat protein I (COPI) coatomer machinery > coat protein recruiting > ARF-GTPase activities
